Organism: Allosphingosinicella deserti. Proteins placed by automatic annotation (unreviewed entries).

Sub-pathway: UMP from uracil
Step 1 of 1: uracil phosphoribosyltransferase (EC 2.4.2.9). Genes: upp (C7I55_05080, A0A2P7QUM4)
  UMP + diphosphate = 5-phospho-alpha-D-ribose 1-diphosphate + uracil [RHEA:13017]

Pathway: UMP biosynthesis via salvage pathway (pyrimidine metabolism) in Allosphingosinicella deserti.
